Protein homeostasis > protein quality control > smallHsp holdase chaperone activities > class-C-I protein
Aegilops tauschii, MapMan bin assignment (PLAZA 5.0)

Identifier: 19.1.8.1
Parent bin: Protein homeostasis > protein quality control > smallHsp holdase chaperone activities

Genes assigned to this bin (6):
AET0Gv20119300, AET3Gv20089800, AET3Gv20090000, AET3Gv20090900, AET4Gv20540900, AET4Gv20541200
